A KEGG organism pathway
Organism: Corynebacterium canis (Prokaryotes > Bacteria > Actinomycetota > Corynebacterium)
The steps and any description are KEGG's general ones. This genome's genes are matched to them by orthology.

Genes
lytC (CCANI_13755): N-acetylmuramoyl-L-alanine amidase LytC precursor [K01448; EC 3.5.1.28]
ppiA (CCANI_00070): Peptidyl-prolyl cis-trans isomerase A [K03767; EC 5.2.1.8]

The pathway described above: Cationic antimicrobial peptide (CAMP) resistance - Corynebacterium canis
KEGG pathway ccaw01503
Class: Human Diseases > Drug resistance: antimicrobial
